Vesicle trafficking > endocytic trafficking > Retromer-mediated protein recycling > BLOC-1 regulatory complex > component BLOS1
Phyllostachys edulis, MapMan bin assignment (PLAZA 5.0)

Identifier: 22.4.2.4.1
Parent bin: Vesicle trafficking > endocytic trafficking > Retromer-mediated protein recycling > BLOC-1 regulatory complex

Genes assigned to this bin (1):
- PH02Gene35862
